Pathway: Glycolysis / Gluconeogenesis - Osmia lignaria (orchard mason bee)
KEGG pathway olg00010
Organism: Osmia lignaria (orchard mason bee) (Eukaryotes > Animals > Insects > Hymenoptera)
The steps and any description are KEGG's general ones. This genome's genes are matched to them by orthology.
Class: Metabolism > Carbohydrate metabolism

Gluconeogenesis, oxaloacetate => fructose-6P (module M00003, complete in this genome)
1. Oxaloacetate => Phosphoenolpyruvate. GTP + Oxaloacetate <=> GDP + Phosphoenolpyruvate + CO2 (R00431, EC 4.1.1.32). Catalysed by phosphoenolpyruvate carboxykinase (GTP): 117608081. Alternatively: ITP + Oxaloacetate <=> IDP + Phosphoenolpyruvate + CO2 (R00726, EC 4.1.1.32). Catalysed by phosphoenolpyruvate carboxykinase (GTP): 117608081.
2. Phosphoenolpyruvate <=> 2-Phospho-D-glycerate. 2-Phospho-D-glycerate <=> Phosphoenolpyruvate + H2O (R00658, EC 4.2.1.11). Catalysed by enolase 1/2/3: 117609804, 117610697.
3. 2-Phospho-D-glycerate <=> 3-Phospho-D-glycerate (R01518, EC 5.4.2.11). Catalysed by 2,3-bisphosphoglycerate-dependent phosphoglycerate mutase: 117610485.
4. 3-Phospho-D-glycerate <=> 3-Phospho-D-glyceroyl phosphate. ATP + 3-Phospho-D-glycerate <=> ADP + 3-Phospho-D-glyceroyl phosphate (R01512, EC 2.7.2.3). Catalysed by phosphoglycerate kinase: 117607433.
5. 3-Phospho-D-glyceroyl phosphate <=> D-Glyceraldehyde 3-phosphate. D-Glyceraldehyde 3-phosphate + Orthophosphate + NAD+ <=> 3-Phospho-D-glyceroyl phosphate + NADH + H+ (R01061, EC 1.2.1.12). Catalysed by glyceraldehyde 3-phosphate dehydrogenase (phosphorylating): 117608615, 117608616.
6. D-Glyceraldehyde 3-phosphate <=> Glycerone phosphate (R01015, EC 5.3.1.1). Catalysed by triosephosphate isomerase (TIM): 117607324.
7. Glycerone phosphate + D-Glyceraldehyde 3-phosphate <=> D-Fructose 1,6-bisphosphate. D-Fructose 1,6-bisphosphate <=> Glycerone phosphate + D-Glyceraldehyde 3-phosphate (R01068, EC 4.1.2.13). Catalysed by fructose-bisphosphate aldolase, class I: 117605969, 117606037.
8. D-Fructose 1,6-bisphosphate => D-Fructose 6-phosphate. D-Fructose 1,6-bisphosphate + H2O <=> D-Fructose 6-phosphate + Orthophosphate (R00762, EC 3.1.3.11). Catalysed by fructose-1,6-bisphosphatase I: 117609475.

Pyruvate oxidation, pyruvate => acetyl-CoA (module M00307, complete in this genome)
1. Pyruvate + Thiamin diphosphate => 2-(alpha-Hydroxyethyl)thiamine diphosphate. Pyruvate + Thiamin diphosphate <=> 2-(alpha-Hydroxyethyl)thiamine diphosphate + CO2 (R00014, EC 1.2.4.1). Catalysed by pyruvate dehydrogenase E1 component subunit alpha: 117609253; pyruvate dehydrogenase E1 component subunit beta: 117608342, 117602430.
2. 2-(alpha-Hydroxyethyl)thiamine diphosphate + Enzyme N6-(lipoyl)lysine <=> [Dihydrolipoyllysine-residue acetyltransferase] S-acetyldihydrolipoyllysine + Thiamin diphosphate (R03270, EC 1.2.4.1). Catalysed by pyruvate dehydrogenase E1 component subunit alpha: 117609253; pyruvate dehydrogenase E1 component subunit beta: 117608342, 117602430.
3. [Dihydrolipoyllysine-residue acetyltransferase] S-acetyldihydrolipoyllysine <=> Acetyl-CoA + Enzyme N6-(dihydrolipoyl)lysine. Acetyl-CoA + Enzyme N6-(dihydrolipoyl)lysine <=> CoA + [Dihydrolipoyllysine-residue acetyltransferase] S-acetyldihydrolipoyllysine (R02569, EC 2.3.1.12). Catalysed by pyruvate dehydrogenase E2 component (dihydrolipoyllysine-residue acetyltransferase): 117602197, 117610390.
- Alternative to steps 1-3: Pyruvate => Acetyl-CoA. Pyruvate + CoA + NAD+ <=> Acetyl-CoA + CO2 + NADH + H+ (R00209, EC 1.2.1.104). Catalysed by pyruvate dehydrogenase E1 component subunit alpha: 117609253; pyruvate dehydrogenase E1 component subunit beta: 117608342, 117602430; dihydrolipoyl dehydrogenase: 117607286; pyruvate dehydrogenase E2 component (dihydrolipoyllysine-residue acetyltransferase): 117602197, 117610390.
4. Enzyme N6-(dihydrolipoyl)lysine <=> Enzyme N6-(lipoyl)lysine. Enzyme N6-(dihydrolipoyl)lysine + NAD+ <=> Enzyme N6-(lipoyl)lysine + NADH + H+ (R07618, EC 1.8.1.4). Catalysed by dihydrolipoyl dehydrogenase: 117607286.

Glycolysis (Embden-Meyerhof pathway), glucose => pyruvate (module M00001, partly present)
1. alpha-D-Glucose => alpha-D-Glucose 6-phosphate. ATP + alpha-D-Glucose <=> ADP + alpha-D-Glucose 6-phosphate (R01786, EC 2.7.1.1). Catalysed by hexokinase: 117603672. Alternatively: alpha-D-Glucose + ADP <=> alpha-D-Glucose 6-phosphate + AMP (R09085, EC 2.7.1.147). Catalysed by ADP-dependent glucokinase: 117602539.
2. alpha-D-Glucose 6-phosphate <=> D-Fructose 6-phosphate (R13199, EC 5.3.1.9). Catalysed by glucose-6-phosphate isomerase: 117608543.
3. D-Fructose 6-phosphate => D-Fructose 1,6-bisphosphate. ATP + D-Fructose 6-phosphate <=> ADP + D-Fructose 1,6-bisphosphate (R00756, EC 2.7.1.11). Catalysed by 6-phosphofructokinase 1: 117606857.
4. D-Fructose 1,6-bisphosphate <=> Glycerone phosphate + D-Glyceraldehyde 3-phosphate. Reaction R01068 (117605969, 117606037), as in step 7 of module M00003.
5. Glycerone phosphate <=> D-Glyceraldehyde 3-phosphate. Reaction R01015 (117607324), as in step 6 of module M00003.
6. D-Glyceraldehyde 3-phosphate <=> 3-Phospho-D-glyceroyl phosphate. Reaction R01061 (117608615, 117608616), as in step 5 of module M00003.
7. 3-Phospho-D-glyceroyl phosphate <=> 3-Phospho-D-glycerate. Reaction R01512 (117607433), as in step 4 of module M00003.
8. 3-Phospho-D-glycerate <=> 2-Phospho-D-glycerate. Reaction R01518 (117610485), as in step 3 of module M00003.
9. 2-Phospho-D-glycerate <=> Phosphoenolpyruvate. Reaction R00658 (117609804, 117610697), as in step 2 of module M00003.
10. Phosphoenolpyruvate => Pyruvate. Reaction R00200. No gene is listed for this step.

Further reactions
- alpha-D-Glucose <=> beta-D-Glucose (R01602, EC 5.1.3.3). Catalysed by aldose 1-epimerase: 117607434, 117602309, 117602458.
- beta-D-Glucose => beta-D-Glucose 6-phosphate. ATP + beta-D-Glucose <=> ADP + beta-D-Glucose 6-phosphate (R01600, EC 2.7.1.1). Catalysed by hexokinase: 117603672.
- beta-D-Glucose <=> beta-D-Glucose 6-phosphate. beta-D-Glucose + ADP <=> beta-D-Glucose 6-phosphate + AMP (R09086, EC 2.7.1.147). Catalysed by ADP-dependent glucokinase: 117602539.
- alpha-D-Glucose 6-phosphate <=> beta-D-Glucose 6-phosphate (R02739, EC 5.1.3.15, 5.3.1.9). Catalysed by glucose-6-phosphate 1-epimerase: 117602481; glucose-6-phosphate isomerase: 117608543.
- alpha-D-Glucose 6-phosphate <=> beta-D-Fructose 6-phosphate (R02740, EC 5.3.1.9). Catalysed by glucose-6-phosphate isomerase: 117608543.
- 2,3-Bisphospho-D-glycerate => 2-Phospho-D-glycerate. 2,3-Bisphospho-D-glycerate + H2O <=> 2-Phospho-D-glycerate + Orthophosphate (R09532, EC 3.1.3.80). Catalysed by multiple inositol-polyphosphate phosphatase / 2,3-bisphosphoglycerate 3-phosphatase: 117604410, 117604411.
- Acetate => Acetyl-CoA. ATP + Acetate + CoA <=> AMP + Diphosphate + Acetyl-CoA (R00235, EC 6.2.1.1). Catalysed by acetyl-CoA synthetase: 117610643.
- Acetaldehyde <=> Acetate. Acetaldehyde + NAD+ + H2O <=> Acetate + NADH + H+ (R00710, EC 1.2.1.3). Catalysed by aldehyde dehydrogenase (NAD+): 117605024; aldehyde dehydrogenase family 7 member A1: 117608369.
- Acetaldehyde <=> Acetate. Acetaldehyde + NADP+ + H2O <=> Acetate + NADPH + H+ (R00711, EC 1.2.1.5). Catalysed by aldehyde dehydrogenase (NAD(P)+): 117601100.
- (S)-Lactate <=> Pyruvate. (S)-Lactate + NAD+ <=> Pyruvate + NADH + H+ (R00703, EC 1.1.1.27). Catalysed by L-lactate dehydrogenase: 117609246, 117609252, 117611918, 117611919.
- Ethanol <=> Acetaldehyde. Ethanol + NADP+ <=> Acetaldehyde + NADPH + H+ (R00746, EC 1.1.1.2). Catalysed by alcohol dehydrogenase (NADP+): 117602685, 117610616.
- Ethanol <=> Acetaldehyde. Ethanol + NAD+ <=> Acetaldehyde + NADH + H+ (R00754, EC 1.1.1.1). Catalysed by S-(hydroxymethyl)glutathione dehydrogenase / alcohol dehydrogenase: 117601630.
- D-Glucose 1-phosphate <=> alpha-D-Glucose 6-phosphate (R00959, EC 5.4.2.2). Catalysed by phosphoglucomutase: 117610462; phosphoglucomutase / phosphopentomutase: 117601196.

Modules complete in this genome
- Gluconeogenesis, oxaloacetate => fructose-6P (M00003)
- Pyruvate oxidation, pyruvate => acetyl-CoA (M00307)
